A KEGG organism pathway
Organism: Proteiniborus sp. MB09-C3 (Prokaryotes > Bacteria > Clostridia > Proteiniborus)
Derived from the reference map by orthology, which does not show that the pathway is active here.
Only part of this genome's gene assignments is listed here.

Reactions
- Lactoyl-CoA => (S)-Lactate. Lactoyl-CoA + Acetate <=> (S)-Lactate + Acetyl-CoA (R05508, EC 2.8.3.1). Catalysed by propionate CoA-transferase: QO263_09605, QO263_09640.
- Acrylamide => Acrylic acid. Acrylic acid + Ammonia <=> Acrylamide + H2O (R05551, EC 3.5.1.4). Catalysed by amidase: QO263_02835.
- 2-Phenylacetamide => Phenylacetic acid. 2-Phenylacetamide + H2O <=> Phenylacetic acid + Ammonia (R02540, EC 3.5.1.4). Catalysed by amidase: QO263_02835.

Name of this pathway: Styrene degradation - Proteiniborus sp. MB09-C3
KEGG pathway prom00643
Class: Metabolism > Xenobiotics biodegradation and metabolism
